Translesion synthesis by POLK

Organism: Drosophila melanogaster
Source: Reactome R-DME-5655862; GO: error-prone translesion synthesis (GO:0042276)

Inferred computationally, by protein orthology, from the curated human pathway; names of forms and residue numbers follow that pathway's proteins.

Parent pathway: Translesion synthesis by Y family DNA polymerases bypasses lesions on DNA template

References, PMID: 22721435, 12444249, 20660785, 19170759, 22772988, 11784855, 24648516, 11058110, 15475561, 11006276, 12145297, 19492058

Steps in order:

Step 1: POLK incorporates dNMP opposite to damaged DNA base
dNTP + POLK:REV1:POLZ:MonoUb:K164-PCNA:RPA:RFC:Tg-DNA Template,OGUA-DNA Template,BPDE-G-DNA Template -> POLK:REV1:POLZ:MonoUb:K164-PCNA:RPA:RFC:(Tg:A)-DNA Template,(OGUA:A)-DNA Template,(BPDE-G:C)-DNA Template + PPi
Compartment: nucleoplasm
Catalysed by: POLK:REV1:POLZ:MonoUb:K164-PCNA:RPA:RFC:Tg-DNA Template,OGUA-DNA Template,BPDE-G-DNA Template, DNA-directed DNA polymerase activity (EC 2.7.7.7)
Where:
  dNTP = 2'-deoxyribonucleoside triphosphate
  POLK:REV1:POLZ:MonoUb:K164-PCNA:RPA:RFC:Tg-DNA Template,OGUA-DNA Template,BPDE-G-DNA Template = complex of REV1, POLZ, MonoUb:K164-PCNA:RPA:RFC:Tg-DNA Template,OGUA-DNA Template,BPDE-G-DNA Template, POLK:Mg2+,Mn2+
  POLZ = complex of REV3L (PolZ1), PolZ2
  MonoUb:K164-PCNA:RPA:RFC:Tg-DNA Template,OGUA-DNA Template,BPDE-G-DNA Template = complex of Ghost homologue of Tg-DNA Template,OGUA-DNA Template,BPDE-G-DNA Template, MonoUb:K164-PCNA:RPA:RFC
  MonoUb:K164-PCNA:RPA:RFC = complex of RPA heterotrimer, RFC Heteropentamer, MonoUb:K164-PCNA homotrimer
  RPA heterotrimer = complex of RPA2(1-270), Ghost homologue of RPA1, RPA3
  RFC Heteropentamer = complex of RFC2 (RfC4), RFC1 (Gnf1), RfC3, RFC4 (CG8142), RfC38
  MonoUb:K164-PCNA homotrimer = complex of 2 PCNA, MonoUb:K164-PCNA
  MonoUb:K164-PCNA = complex of MonoUb-K164-PCNA, Ubiquitin
  MonoUb-K164-PCNA: with ubiquitinylated lysine at 164
  Ubiquitin = any of RpL40(1-76), Ubi-p5E(1-76), UBI-P63E 1, UBI-P63E 2, UBI-P63E 3, UBI-P63E 11 (RpS27A), RpS27A(77-152)
  POLK:Mg2+,Mn2+ = complex of Mg2+,Mn2+, Ghost homologue of POLK
  Mg2+,Mn2+ = any of Mg2+, Mn2+
  POLK:REV1:POLZ:MonoUb:K164-PCNA:RPA:RFC:(Tg:A)-DNA Template,(OGUA:A)-DNA Template,(BPDE-G:C)-DNA Template = complex of MonoUb:K164-PCNA:RPA:RFC:(Tg:A)-DNA Template,(OGUA:A)-DNA Template,(BPDE-G:C)-DNA Template, REV1, POLZ, POLK:Mg2+,Mn2+
  MonoUb:K164-PCNA:RPA:RFC:(Tg:A)-DNA Template,(OGUA:A)-DNA Template,(BPDE-G:C)-DNA Template = complex of Ghost homologue of (Tg:A)-DNA Template,(OGUA:A)-DNA Template,(BPDE-G:C)-DNA Template, MonoUb:K164-PCNA:RPA:RFC
References, PMID: 22721435, 20660785, 22772988, 24648516, 10887153, 3941892, 11058110, 15475561, 12952891, 12145297, 19492058
Followed by: step 2

Step 2: POLK and POLZ cooperate in elongation of mispaired primer termini
10 dNTP + POLK:REV1:POLZ:MonoUb:K164-PCNA:RPA:RFC:(Tg:A)-DNA Template,(OGUA:A)-DNA Template,(BPDE-G:C)-DNA Template -> POLK:MonoUb:K164-PCNA:RPA:RFC:(Tg:A-mispaireddNMPs)-DNA Template,(OGUA:A-mispaireddNMPs)-DNA Template,(BPDE-G:C-mispaireddNMPs)-DNA Template + 10 PPi + REV1 + POLZ
Compartment: nucleoplasm
Catalysed by: POLK:REV1:POLZ:MonoUb:K164-PCNA:RPA:RFC:(Tg:A)-DNA Template,(OGUA:A)-DNA Template,(BPDE-G:C)-DNA Template, DNA-directed DNA polymerase activity (EC 2.7.7.7)
Where:
  POLK:MonoUb:K164-PCNA:RPA:RFC:(Tg:A-mispaireddNMPs)-DNA Template,(OGUA:A-mispaireddNMPs)-DNA Template,(BPDE-G:C-mispaireddNMPs)-DNA Template = complex of MonoUb:K164-PCNA:RPA:RFC:(Tg:A-mispaireddNMPs)-DNA Template,(OGUA:A-mispaireddNMPs)-DNA Template,(BPDE-G:C-mispaireddNMPs)-DNA Template, POLK:Mg2+,Mn2+
  MonoUb:K164-PCNA:RPA:RFC:(Tg:A-mispaireddNMPs)-DNA Template,(OGUA:A-mispaireddNMPs)-DNA Template,(BPDE-G:C-mispaireddNMPs)-DNA Template = complex of MonoUb:K164-PCNA:RPA:RFC, Ghost homologue of (Tg:A-mispaireddNMPs)-DNA Template,(OGUA:A-mispaireddNMPs)-DNA Template,(BPDE-G:C-mispaireddNMPs)-DNA Template
References, PMID: 22859295, 22700975, 23143872, 17043239, 12444249, 11006276
Leads on, in another pathway, to: Termination of translesion DNA synthesis

Members (15): CG8142, Gnf1, PCNA, PolZ1, PolZ2, RPA2, RPA3, Rev1, RfC3, RfC38, RfC4, RpL40, RpS27A, Ubi-p5E, Ubi-p63E